L-lysine biosynthesis via DAP pathway in Mycobacteroides stephanolepidis

Class: Amino-acid biosynthesis. Proteins placed by automatic annotation (unreviewed entries).

Sub-pathway: (S)-tetrahydrodipicolinate from L-aspartate
Step 1 of 4: aspartate kinase (EC 2.7.2.4). Genes: MSTE_00302 (A0A1Z4ERQ9)
  L-aspartate + ATP = 4-phospho-L-aspartate + ADP [RHEA:23776]
Step 2 of 4: aspartate-semialdehyde dehydrogenase (EC 1.2.1.11). Genes: asd (MSTE_00303, A0A1Z4ERQ6)
  L-aspartate 4-semialdehyde + phosphate + NADP(+) = 4-phospho-L-aspartate + NADPH + H(+) [RHEA:24284]
Step 3 of 4: 4-hydroxy-tetrahydrodipicolinate synthase (EC 4.3.3.7). Genes: dapA (MSTE_03064, A0A1Z4EZI5)
  L-aspartate 4-semialdehyde + pyruvate = (2S,4S)-4-hydroxy-2,3,4,5-tetrahydrodipicolinate + H2O + H(+) [RHEA:34171]
Step 4 of 4: 4-hydroxy-tetrahydrodipicolinate reductase (EC 1.17.1.8). Genes: dapB (MSTE_03076, A0A1Z4EZJ4)
  (S)-2,3,4,5-tetrahydrodipicolinate + NAD(+) + H2O = (2S,4S)-4-hydroxy-2,3,4,5-tetrahydrodipicolinate + NADH + H(+) [RHEA:35323]
  (S)-2,3,4,5-tetrahydrodipicolinate + NADP(+) + H2O = (2S,4S)-4-hydroxy-2,3,4,5-tetrahydrodipicolinate + NADPH + H(+) [RHEA:35331]

Sub-pathway: LL-2,6-diaminopimelate from (S)-tetrahydrodipicolinate (succinylase route)
Step 1 of 3: 2,3,4,5-tetrahydropyridine-2,6-dicarboxylate N-succinyltransferase (EC 2.3.1.117). Genes: dapD (MSTE_01302, A0A1Z4EUK0)
  (S)-2,3,4,5-tetrahydrodipicolinate + succinyl-CoA + H2O = (S)-2-succinylamino-6-oxoheptanedioate + CoA [RHEA:17325]

Sub-pathway: DL-2,6-diaminopimelate from LL-2,6-diaminopimelate
Step 1 of 1: diaminopimelate epimerase (EC 5.1.1.7). Genes: dapF (MSTE_03010, A0A1Z4EZA6)
  (2S,6S)-2,6-diaminopimelate = meso-2,6-diaminopimelate [RHEA:15393]

Sub-pathway: L-lysine from DL-2,6-diaminopimelate
Step 1 of 1: diaminopimelate decarboxylase (EC 4.1.1.20). Genes: lysA_1 (MSTE_01110, A0A1Z4EU23), lysA_2 (MSTE_01406, A0A1Z4EUV3)
  meso-2,6-diaminopimelate + H(+) = L-lysine + CO2 [RHEA:15101]
